Organism: Acidithiobacillus ferrooxidans ATCC 23270, genome GCF_000021485.1 (Other_Proteobacteria); 8 of 9 orthologous groups of one pathway present.

- SecA, Preprotein translocase subunit SecA (COG0653): AFE_RS01045 (WP_012536028.1, 914 aa)
- SecB, Preprotein translocase subunit SecB (COG1952): AFE_RS09805 (WP_012536993.1, 149 aa)
- SecE, Preprotein translocase subunit SecE (COG0690): AFE_RS01480 (WP_009560851.1, 116 aa)
- SecG, Protein translocase subunit SecG (COG1314): AFE_RS12075 (WP_012537303.1, 133 aa)
- SecY, Preprotein translocase subunit SecY (COG0201): AFE_RS01640 (WP_012536096.1, 443 aa)
- Srp, Signal recognition particle GTPase Srp/Ffh (COG0541): AFE_RS13120 (WP_012537434.1, 458 aa)
- FtsY, Signal recognition particle GTPase FtsY (COG0552): AFE_RS12640 (WP_009568264.1, 343 aa)
- YidC, Membrane protein insertase Oxa1/YidC/SpoIIIJ (COG0706): AFE_RS00150 (WP_009560912.1, 528 aa)
Not found in this genome: Oxa1 (COG1422)

Pathway or system: Sec pathway.
